Pyridoxine 5'-phosphate biosynthesis in Arenibacter troitsensis

Class: Cofactor biosynthesis. Proteins placed by automatic annotation (unreviewed entries).

Sub-pathway: pyridoxine 5'-phosphate from D-erythrose 4-phosphate
Step 3 of 5: phosphoserine transaminase (EC 2.6.1.52). Genes: serC (SAMN03080602_01616, A0A1X7JBR6)
  O-phospho-L-serine + 2-oxoglutarate = 3-phosphooxypyruvate + L-glutamate [RHEA:14329]
  4-(phosphooxy)-L-threonine + 2-oxoglutarate = (R)-3-hydroxy-2-oxo-4-phosphooxybutanoate + L-glutamate [RHEA:16573]
Step 5 of 5: pyridoxine 5'-phosphate synthase (EC 2.6.99.2). Genes: pdxJ (SAMN03080602_00246, A0A1X7I0I9)
  3-amino-2-oxopropyl phosphate + 1-deoxy-D-xylulose 5-phosphate = pyridoxine 5'-phosphate + phosphate + 2 H2O + H(+) [RHEA:15265]
